# Cushing syndrome - Peromyscus leucopus (white-footed mouse)
KEGG pathway pleu04934
Organism: Peromyscus leucopus (white-footed mouse) (Eukaryotes > Animals > Mammals > Rodents)
Genes are placed on KEGG's reference pathway by orthology. The organism may not use every step.
Class: Human Diseases > Endocrine and metabolic disease

Cushing syndrome (CS) is a rare disorder resulting from prolonged exposure to excess glucocorticoids via exogenous and endogenous sources. The typical clinical features of CS are related to hypercortisolism and include accumulation of central fat, moon facies, neuromuscular weakness, osteoporosis or bone fractures, metabolic complications, and mood changes. Traditionally, endogenous CS is classified as adrenocorticotropic hormone (ACTH)-dependent (about 80%) or ACTH- independent (about 20%). Among ACTH-dependent forms, pituitary corticotroph adenoma (Cushing's disease) is most common. Most pituitary tumors are sporadic, resulting from monoclonal expansion of a single mutated cell. Recently recurrent activating somatic driver mutations in the ubiquitin-specific protease 8 gene (USP8) were identified in almost half of corticotroph adenoma. Germline mutations in MEN1 (encoding menin), AIP (encoding aryl-hydrocarbon receptor-interacting protein), PRKAR1A (encoding cAMP-dependent protein kinase type I alpha regulatory subunit) and CDKN1B (encoding cyclin-dependent kinase inhibitor 1B; also known as p27 Kip1) have been identified in familial forms of pituitary adenomas. However, the frequency of familial pituitary adenomas is less than 5% in patients with pituitary adenomas. Among ACTH-independent CS, adrenal adenoma is most common. Rare adrenal causes of CS include primary bilateral macronodular adrenal hyperplasia (BMAH) or primary pigmented nodular adrenocortical disease (PPNAD).

Interactions and regulation (reference wiring, genes placed by orthology):
  Crh activates Crhr1/Crhr2.
  Crhr1/Crhr2 activates 114682025 [GNAS]/114682029 [GNAS].
  114682025 [GNAS]/114682029 [GNAS] activates Adcy1 group (Adcy1, Adcy2, Adcy3, Adcy4, Adcy5, Adcy6, Adcy7, Adcy8, Adcy9).
  Adcy1 group activates 3',5'-Cyclic AMP.
  3',5'-Cyclic AMP activates Prkaca/Prkacb.
  Prkaca/Prkacb activates Cacna1c group (Cacna1c, Cacna1d, Cacna1f, Cacna1s).
  Prkaca/Prkacb activates Rap1a/Rap1b and Creb1 group (Creb1, Atf2, Atf4, Creb3l3, Creb3l2, Creb3l1, Creb3, Creb3l4, Creb5, Atf6b, 114687991 [ATF4]) by phosphorylation.
  Rap1a/Rap1b activates Braf.
  Braf activates Map2k1/Map2k2 by phosphorylation.
  Map2k1/Map2k2 activates Mapk1/Mapk3/114710523 [ERK] by phosphorylation.
  Mapk1/Mapk3/114710523 [ERK] activates Nr4a1 by phosphorylation.
  Nr4a1 induces expression of Pomc.
  Creb1 group induces expression of Pomc.
  The complex of Men1 + Ash2l group (Ash2l, Rbbp5, Wdr5b, Wdr5, Kmt2a, Kmt2d) induces expression of Cdkn2c, 114698354 [CDKN2B], 114698355 [CDKN2A] and Cdkn1b.
  114698355 [CDKN2A] inhibits the complex of Ccnd1 + Cdk4/Cdk6.
  The complex of Ccnd1 + Cdk4/Cdk6 phosphorylates Rb1.
  Rb1 has lost its interaction with E2f1/E2f2/E2f3.
  114698354 [CDKN2B] inhibits the complex of Ccnd1 + Cdk4/Cdk6.
  Cdkn2c inhibits the complex of Ccnd1 + Cdk4/Cdk6.
  Cdkn1b inhibits the complex of Cdk2 + Ccne2/Ccne1.
  The complex of Cdk2 + Ccne2/Ccne1 phosphorylates Rb1.
  Rasd1 has lost its interaction with Gnai3/Gnai1/Gnai2.
  Gnai3/Gnai1/Gnai2 inhibits Adcy1 group.
  Calcium cation activates Camk2d group (Camk2d, Camk2b, Camk2g, Camk2a).
  Camk2d group activates Rap1a/Rap1b.
  2,3,7,8-Tetrachlorodibenzodioxin binds the complex of Ahr + Aip/Aipl1.
  The complex of Ahr + Arnt induces expression of Cdkn1b.
  Cdkn1a inhibits the complex of Cdk2 + Ccne2/Ccne1.
  Usp8 activates Egfr.
  Egfr indirectly activates Mapk1/Mapk3/114710523 [ERK].
  Pomc activates the complex of Mrap + Mc2r.
  Agt activates Agtr1/114701075 [AGTR1].
  Agtr1/114701075 [AGTR1] activates Gna11/114696911 [GNAQ].
  Gna11/114696911 [GNAQ] activates Plcb3 group (Plcb3, Plcb4, Plcb1, Plcb2).
  Plcb3 group activates D-myo-Inositol 1,4,5-trisphosphate.
  D-myo-Inositol 1,4,5-trisphosphate activates Itpr1/Itpr2/Itpr3.
  Mc2r activates 114682025 [GNAS]/114682029 [GNAS].
  Prkaca/Prkacb inhibits Kcnk2.
  Prkaca/Prkacb activates Nr5a1, Nr4a1, Sp1, Pbx1 and Creb1 group.
  Nr5a1 induces expression of 114684742 [CYP11B1]/114684743 [CYP11B1], 114696710 [CYP17A], Star and Nceh1.
  Creb1 group induces expression of Star, 114684742 [CYP11B1]/114684743 [CYP11B1], 114696710 [CYP17A] and Nceh1.
  Pbx1 induces expression of 114684742 [CYP11B1]/114684743 [CYP11B1], 114696710 [CYP17A], Star and Nceh1.
  Sp1 induces expression of 114684742 [CYP11B1]/114684743 [CYP11B1], 114696710 [CYP17A], Star and Nceh1.
  Nr4a1 induces expression of 114684742 [CYP11B1]/114684743 [CYP11B1], 114696710 [CYP17A], Star and Nceh1.
  Calcium cation inhibits Kcnk2.
  Wnt2 group (Wnt2, Wnt2b, Wnt3a, Wnt3, Wnt4, Wnt5b, Wnt5a, Wnt6, Wnt7a, Wnt7b, Wnt8a, Wnt8b, Wnt9a, Wnt9b, Wnt10b, Wnt10a, Wnt11, Wnt16, Wnt1) activates Fzd7 group (Fzd7, Fzd1, Fzd2, Fzd3, Fzd4, Fzd8, Fzd5, Fzd6, Fzd9, Fzd10).
  Fzd7 group activates Dvl3/Dvl2/Dvl1.
  Dvl3/Dvl2/Dvl1 inhibits Gsk3b.
  Gsk3b inhibits the complex of Apc2/Apc + Axin1/Axin2 + Ctnnb1 by phosphorylation.
  The complex of Apc2/Apc + Axin1/Axin2 + Ctnnb1 activates Tcf7 group (Tcf7, Tcf7l1, Tcf7l2, Lef1).

Genes:
  Plcb3 (114680674): LOW QUALITY PROTEIN: 1-phosphatidylinositol 4,5-bisphosphate phosphodiesterase beta-3 [K05858; EC 3.1.4.11]
  Men1 (114680691): menin isoform X1 [K14970]
  Cacna1h (114681218): voltage-dependent T-type calcium channel subunit alpha-1H isoform X2 [K04855]
  Ctnnb1 (114681270): catenin beta-1 isoform X1 [K02105]
  Wnt7a (114681319): protein Wnt-7a [K00572]
  Ash2l (114681348): set1/Ash2 histone methyltransferase complex subunit ASH2 isoform X1 [K14964]
  Star (114681359): steroidogenic acute regulatory protein, mitochondrial [K16931]
  Tcf7l1 (114681591): transcription factor 7-like 1 isoform X1 [K04490]
  Cdk2 (114681779): cyclin-dependent kinase 2 isoform X1 [K02206; EC 2.7.11.22]
  114682025: neuroendocrine secretory protein 55-like [K04632]
  114682029: guanine nucleotide-binding protein G(s) subunit alpha isoform X1 [K04632]
  Camk2d (114682227): calcium/calmodulin-dependent protein kinase type II subunit delta isoform X1 [K04515; EC 2.7.11.17]
  Arnt (114682408): aryl hydrocarbon receptor nuclear translocator isoform X1 [K09097]
  Rasd1 (114682578): dexamethasone-induced Ras-related protein 1 [K07843]
  Mapk1 (114682732): mitogen-activated protein kinase 1 [K04371; EC 2.7.11.24]
  Nr5a1 (114682783): steroidogenic factor 1 [K08560]
  Lef1 (114682816): lymphoid enhancer-binding factor 1 isoform X1 [K04492]
  Wnt3a (114682971): protein Wnt-3a [K00312]
  Wnt9a (114683006): protein Wnt-9a [K01064]
  Tcf7 (114683055): transcription factor 7 isoform X2 [K02620]
  Cacna1s (114683299): LOW QUALITY PROTEIN: voltage-dependent L-type calcium channel subunit alpha-1S [K04857]
  Dvl3 (114683308): segment polarity protein dishevelled homolog DVL-3 isoform X1 [K02353]
  Apc2 (114684081): LOW QUALITY PROTEIN: adenomatous polyposis coli protein 2 [K02085]
  Prkaca (114684152): cAMP-dependent protein kinase catalytic subunit alpha isoform X1 [K04345; EC 2.7.11.11]
  114684742: steroid 11beta-monooxygenase [K00497; EC 1.14.15.4]
  114684743: steroid 11beta-monooxygenase [K00497; EC 1.14.15.4]
  Fzd7 (114685753): frizzled-7 [K02432]
  Fzd9 (114686016): frizzled-9 [K02842]
  Cacna1d (114686204): voltage-dependent L-type calcium channel subunit alpha-1D isoform X1 [K04851]
  Agtr1 (114686251): type-1 angiotensin II receptor [K04166]
  Fzd1 (114687963): frizzled-1 [K02432]
  114687991: cyclic AMP-dependent transcription factor ATF-4 [K04374]
  Wdr5b (114688019): WD repeat-containing protein 5B [K14963]
  Map2k2 (114688121): dual specificity mitogen-activated protein kinase kinase 2 [K04369; EC 2.7.12.2]
  Creb3l3 (114688126): cyclic AMP-responsive element-binding protein 3-like protein 3 isoform X1 [K09048]
  Gna11 (114688160): guanine nucleotide-binding protein subunit alpha-11 [K04635]
  114688199: 3beta-hydroxy-Delta5-steroid dehydrogenase / steroid Delta-isomerase [K00070; EC 1.1.1.145, 5.3.3.1]
  Cdk6 (114688249): cyclin-dependent kinase 6 [K02091; EC 2.7.11.22]
  114688619: 3beta-hydroxy-Delta5-steroid dehydrogenase / steroid Delta-isomerase [K00070; EC 1.1.1.145, 5.3.3.1]
  114688620: 3beta-hydroxy-Delta5-steroid dehydrogenase / steroid Delta-isomerase [K00070; EC 1.1.1.145, 5.3.3.1]
  114688621: 3beta-hydroxy-Delta5-steroid dehydrogenase / steroid Delta-isomerase [K00070; EC 1.1.1.145, 5.3.3.1]
  114688750: 3beta-hydroxy-Delta5-steroid dehydrogenase / steroid Delta-isomerase [K00070; EC 1.1.1.145, 5.3.3.1]
  114688751: 3beta-hydroxy-Delta5-steroid dehydrogenase / steroid Delta-isomerase [K00070; EC 1.1.1.145, 5.3.3.1]
  114688752: 3beta-hydroxy-Delta5-steroid dehydrogenase / steroid Delta-isomerase [K00070; EC 1.1.1.145, 5.3.3.1]
  Crhr2 (114689707): corticotropin-releasing factor receptor 2 isoform X1 [K04579]
  Creb5 (114689726): cyclic AMP-responsive element-binding protein 5 isoform X1 [K09047]
  Pbx1 (114689907): pre-B-cell leukemia transcription factor 1 isoform X1 [K09355]
  Crh (114690135): corticoliberin [K05256]
  Mc2r (114690210): LOW QUALITY PROTEIN: adrenocorticotropic hormone receptor [K04200]
  114690350: cholesterol monooxygenase (side-chain-cleaving) [K00498; EC 1.14.15.6]
  Axin2 (114690442): axin-2 [K04385]
  Fh (114690666): fumarate hydratase, mitochondrial [K01679; EC 4.2.1.2]
  Creb3l2 (114691010): cyclic AMP-responsive element-binding protein 3-like protein 2 [K09048]
  Kmt2a (114691187): histone-lysine N-methyltransferase 2A isoform X3 [K09186; EC 2.1.1.354]
  Map2k1 (114691497): dual specificity mitogen-activated protein kinase kinase 1 isoform X2 [K04368; EC 2.7.12.2]
  Itpr1 (114691978): inositol 1,4,5-trisphosphate receptor type 1 isoform X1 [K04958]
  Cacna1g (114692885): voltage-dependent T-type calcium channel subunit alpha-1G isoform X1 [K04854]
  Dvl2 (114693209): LOW QUALITY PROTEIN: segment polarity protein dishevelled homolog DVL-2 [K02353]
  Rap1b (114693311): ras-related protein Rap-1b [K07836]
  Fzd10 (114693690): frizzled-10 [K02842]
  Adcy1 (114693962): adenylate cyclase type 1 [K08041; EC 4.6.1.1]
  Camk2b (114693978): calcium/calmodulin-dependent protein kinase type II subunit beta isoform X7 [K04515; EC 2.7.11.17]
  Atf4 (114694285): cyclic AMP-dependent transcription factor ATF-4 [K04374]
  Cacna1i (114694287): voltage-dependent T-type calcium channel subunit alpha-1I isoform X3 [K04856]
  Ccnd1 (114694498): G1/S-specific cyclin-D1 isoform X2 [K04503]
  Ccne2 (114694576): G1/S-specific cyclin-E2 isoform X1 [K06626]
  Pde8b (114694643): high affinity cAMP-specific and IBMX-insensitive 3',5'-cyclic phosphodiesterase 8B isoform X1 [K18437; EC 3.1.4.53]
  Wnt2 (114694717): protein Wnt-2 [K00182]
  Aip (114694793): AH receptor-interacting protein [K17767]
  Ldlr (114695236): low-density lipoprotein receptor [K12473]
  Wnt16 (114695609): protein Wnt-16 [K01558]
  Fzd8 (114695763): frizzled-8 [K02375]
  Adcy2 (114696121): adenylate cyclase type 2 isoform X1 [K08042; EC 4.6.1.1]
  Pde8a (114696204): high affinity cAMP-specific and IBMX-insensitive 3',5'-cyclic phosphodiesterase 8A [K18437; EC 3.1.4.53]
  Kcnk3 (114696574): potassium channel subfamily K member 3 [K04914]
  Sp1 (114696625): transcription factor Sp1 isoform X1 [K04684]
  Nr4a1 (114696655): nuclear receptor subfamily 4 group A member 1 [K04465]
  114696710: steroid 17alpha-monooxygenase / 17alpha-hydroxyprogesterone deacetylase [K00512; EC 1.14.14.19, 1.14.14.32]
  114696911: guanine nucleotide-binding protein G(q) subunit alpha [K04634]
  Tcf7l2 (114697060): transcription factor 7-like 2 isoform X1 [K04491]
  Adcy3 (114697107): adenylate cyclase type 3 isoform X1 [K08043; EC 4.6.1.1]
  Wnt4 (114697207): protein Wnt-4 [K00408]
  E2f2 (114697224): transcription factor E2F2 isoform X1 [K09389]
  Pomc (114697442): pro-opiomelanocortin [K05228]
  Nceh1 (114697550): neutral cholesterol ester hydrolase 1 [K14349; EC 3.1.1.-]
  Adcy8 (114697724): adenylate cyclase type 8 isoform X1 [K08048; EC 4.6.1.1]
  Rbbp5 (114698079): retinoblastoma-binding protein 5 isoform X1 [K14961]
  Kcnk2 (114698218): potassium channel subfamily K member 2 isoform X1 [K04913]
  Prkacb (114698264): cAMP-dependent protein kinase catalytic subunit beta isoform X1 [K04345; EC 2.7.11.11]
  114698354: cyclin-dependent kinase inhibitor 2B [K04685]
  114698355: cyclin-dependent kinase inhibitor 2A [K06621]
  Mrap (114698449): melanocortin-2 receptor accessory protein [K22398]
  114698547: 3beta-hydroxy-Delta5-steroid dehydrogenase / steroid Delta-isomerase [K00070; EC 1.1.1.145, 5.3.3.1]
  Wnt11 (114698691): protein Wnt-11 isoform X1 [K01384]
  Rb1 (114698792): retinoblastoma-associated protein isoform X1 [K06618]
  Ccne1 (114698889): G1/S-specific cyclin-E1 isoform X1 [K06626]
  Wnt7b (114699199): protein Wnt-7b isoform X1 [K00572]
  Ahr (114699390): aryl hydrocarbon receptor [K09093]
  Creb3l1 (114699702): cyclic AMP-responsive element-binding protein 3-like protein 1 [K09048]
  Fzd6 (114699911): frizzled-6 [K02376]
  Gnai3 (114699988): guanine nucleotide-binding protein G(i) subunit alpha [K04630]
  Camk2g (114700207): calcium/calmodulin-dependent protein kinase type II subunit gamma isoform X1 [K04515; EC 2.7.11.17]
  Wnt5b (114700757): protein Wnt-5b [K00444]
  Cacna1c (114700762): voltage-dependent L-type calcium channel subunit alpha-1C isoform X8 [K04850]
  Pde11a (114700814): dual 3',5'-cyclic-AMP and -GMP phosphodiesterase 11A [K13298; EC 3.1.4.17, 3.1.4.35]
  Atf2 (114700827): cyclic AMP-dependent transcription factor ATF-2 isoform X1 [K04450]
  E2f3 (114701050): transcription factor E2F3 isoform X1 [K06620]
  114701075: angiotensin II receptor type 1 [K04166]
  Cacna1f (114701281): voltage-dependent L-type calcium channel subunit alpha-1F [K04853]
  Gsk3b (114701479): glycogen synthase kinase-3 beta isoform X1 [K03083; EC 2.7.11.26]
  Kcna4 (114702113): potassium voltage-gated channel subfamily A member 4 [K04877]
  Wnt5a (114702120): protein Wnt-5a isoform X1 [K00444]
  Wnt9b (114702202): protein Wnt-9b [K01064]
  Fzd2 (114702239): frizzled-2 [K02235]
  Wnt3 (114702271): proto-oncogene Wnt-3 [K00312]
  Crhr1 (114702275): corticotropin-releasing factor receptor 1 isoform X1 [K04578]
  Wdr5 (114702796): WD repeat-containing protein 5 isoform X1 [K14963]
  Creb3 (114703207): cyclic AMP-responsive element-binding protein 3 [K09048]
  Plcb4 (114703666): 1-phosphatidylinositol 4,5-bisphosphate phosphodiesterase beta-4 isoform X2 [K05858; EC 3.1.4.11]
  Plcb1 (114703672): 1-phosphatidylinositol 4,5-bisphosphate phosphodiesterase beta-1 isoform X1 [K05858; EC 3.1.4.11]
  Mapk3 (114704332): mitogen-activated protein kinase 3 [K04371; EC 2.7.11.24]
  Armc5 (114704408): armadillo repeat-containing protein 5 [K22499]
  Orai1 (114704549): calcium release-activated calcium channel protein 1 isoform X1 [K16056]
  Cdk4 (114704814): cyclin-dependent kinase 4 [K02089; EC 2.7.11.22]
  Adcy5 (114704841): LOW QUALITY PROTEIN: adenylate cyclase type 5 [K08045; EC 4.6.1.1]
  Creb1 (114705057): cyclic AMP-responsive element-binding protein 1 isoform X1 [K05870]
  Fzd5 (114705069): frizzled-5 [K02375]
  Apc (114705120): adenomatous polyposis coli protein isoform X1 [K02085]
  Wnt8a (114705144): protein Wnt-8a [K00714]
  Egfr (114705532): epidermal growth factor receptor isoform X1 [K04361; EC 2.7.10.1]
  Atf6b (114705847): cyclic AMP-dependent transcription factor ATF-6 beta isoform X1 [K09049]
  114705894: steroid 21-monooxygenase [K00513; EC 1.14.14.16]
  Plcb2 (114705921): 1-phosphatidylinositol 4,5-bisphosphate phosphodiesterase beta-2 [K05858; EC 3.1.4.11]
  Itpr3 (114706123): inositol 1,4,5-trisphosphate receptor type 3 [K04960]
  Cdkn1a (114706157): cyclin-dependent kinase inhibitor 1 [K06625]
  Aipl1 (114706342): aryl-hydrocarbon-interacting protein-like 1 [K17767]
  Cdkn2c (114706541): cyclin-dependent kinase 4 inhibitor C [K06622]
  E2f1 (114706553): LOW QUALITY PROTEIN: transcription factor E2F1 [K17454]
  Braf (114706830): LOW QUALITY PROTEIN: serine/threonine-protein kinase B-raf [K04365; EC 2.7.11.1]
  Agt (114707150): angiotensinogen [K09821]
  Rap1a (114707256): ras-related protein Rap-1A [K04353]
  Wnt2b (114707263): protein Wnt-2b [K00182]
  Fzd3 (114707293): frizzled-3 isoform X1 [K02329]
  Camk2a (114707396): LOW QUALITY PROTEIN: calcium/calmodulin-dependent protein kinase type II subunit alpha [K04515; EC 2.7.11.17]
  Creb3l4 (114707907): cyclic AMP-responsive element-binding protein 3-like protein 4 [K09048]
  Wnt8b (114708149): protein Wnt-8b [K00714]
  Gnai1 (114708228): guanine nucleotide-binding protein G(i) subunit alpha-1 [K04630]
  Dvl1 (114708251): segment polarity protein dishevelled homolog DVL-1 isoform X1 [K02353]
  Itpr2 (114708393): inositol 1,4,5-trisphosphate receptor type 2 isoform X1 [K04959]
  Adcy7 (114708501): LOW QUALITY PROTEIN: adenylate cyclase type 7 [K08047; EC 4.6.1.1]
  Adcy6 (114708522): adenylate cyclase type 6 isoform X1 [K08046; EC 4.6.1.1]
  Wnt10b (114708546): protein Wnt-10b [K01357]
  Wnt1 (114708572): proto-oncogene Wnt-1 [K03209]
  Kmt2d (114708576): histone-lysine N-methyltransferase 2D isoform X1 [K09187; EC 2.1.1.354]
  Adcy4 (114708701): adenylate cyclase type 4 [K08044; EC 4.6.1.1]
  Usp8 (114709057): ubiquitin carboxyl-terminal hydrolase 8 [K11839; EC 3.4.19.12]
  Wnt10a (114709307): LOW QUALITY PROTEIN: protein Wnt-10a [K01357]
  Wnt6 (114709311): protein Wnt-6 [K00445]
  Axin1 (114709466): axin-1 isoform X1 [K02157]
  Scarb1 (114710198): scavenger receptor class B member 1 isoform X1 [K13885]
  Cdkn1b (114710338): cyclin-dependent kinase inhibitor 1B [K06624]
  114710523: mitogen-activated protein kinase 1-like [K04371; EC 2.7.11.24]
  Adcy9 (114710615): adenylate cyclase type 9 isoform X1 [K08049; EC 4.6.1.1]
  Fzd4 (114710708): frizzled-4 [K02354]
  Gnai2 (114710969): guanine nucleotide-binding protein G(i) subunit alpha-2 [K04630]

Compounds on the reference map, across all species:
AMP; Calcium cation; Cholesterol; Potassium cation; Progesterone; 3',5'-Cyclic AMP; Cortisol; 17alpha-Hydroxyprogesterone; D-myo-Inositol 1,4,5-trisphosphate; Pregnenolone; 17alpha-Hydroxypregnenolone; 11-Deoxycortisol; 2,3,7,8-Tetrachlorodibenzodioxin

Diseases:
  Cushing syndrome (H01431)

Related pathways:
  Citrate cycle (TCA cycle); Steroid hormone biosynthesis; Calcium signaling pathway; cAMP signaling pathway; Cell cycle; Wnt signaling pathway; Cortisol synthesis and secretion; Aldosterone-regulated sodium reabsorption
